Photosynthesis > photophosphorylation > ATP synthase complex > assembly
Selaginella moellendorffii, MapMan bin assignment (PLAZA 5.0)

Identifier: 1.1.9.3
Parent bin: Photosynthesis > photophosphorylation > ATP synthase complex
Child terms with annotated genes: Photosynthesis > photophosphorylation > ATP synthase complex > assembly > assembly factor (CGL160) (1); Photosynthesis > photophosphorylation > ATP synthase complex > assembly > assembly factor (BFA1) (1); Photosynthesis > photophosphorylation > ATP synthase complex > assembly > assembly factor (BFA3) (4)

Photosynthesis > photophosphorylation > ATP synthase complex > assembly > assembly factor (CGL160) (1):
SMO014G0045

Photosynthesis > photophosphorylation > ATP synthase complex > assembly > assembly factor (BFA1) (1):
SMO347G0068

Photosynthesis > photophosphorylation > ATP synthase complex > assembly > assembly factor (BFA3) (4):
SMO356G0278, SMO290G0013, SMO356G0671, SMO290G0004
